Solute transport > primary active transport
Chondrus crispus, MapMan bin assignment (Mercator4 X4, Ensembl Plants 39)

Identifier: 24.1
Parent bin: Solute transport
Child terms with annotated genes: Solute transport > primary active transport > V-type ATPase complex (13); Solute transport > primary active transport > P-type ATPase superfamily (22); Solute transport > primary active transport > ABC superfamily (22)

Solute transport > primary active transport > V-type ATPase complex (13):
CHC_T00004901001, CHC_T00005161001, CHC_T00005827001, CHC_T00006181001, CHC_T00006631001, CHC_T00006737001, CHC_T00007788001, CHC_T00010053001, CHC_T00010124001, CHC_T00010175001, CHC_T00010194001, CHC_T00010232001, CHC_T00010260001

Solute transport > primary active transport > P-type ATPase superfamily (22):
CHC_T00000225001 CHC_T00000505001 CHC_T00000723001 CHC_T00000800001 CHC_T00000829001 CHC_T00002352001 CHC_T00003061001 CHC_T00003062001 CHC_T00003209001 CHC_T00004167001 CHC_T00004261001 CHC_T00004602001 CHC_T00004800001 CHC_T00004889001 CHC_T00005829001 CHC_T00006146001 CHC_T00006183001 CHC_T00006343001 CHC_T00006675001 CHC_T00007060001 CHC_T00008559001 CHC_T00009522001

Solute transport > primary active transport > ABC superfamily (22):
- CHC_T00007116001 (hypothetical protein)
- CHC_T00000803001 (hypothetical protein)
- CHC_T00007489001 (hypothetical protein)
- CHC_T00006926001 (hypothetical protein)
- CHC_T00002085001 (hypothetical protein)
- CHC_T00004252001 (hypothetical protein)
- CHC_T00009461001 (ATP-binding cassette, sub-family D (ALD), member 3)
- CHC_T00006849001 (hypothetical protein)
- CHC_T00004718001 (hypothetical protein)
- CHC_T00008391001 (ATP-binding cassette transporter, subfamily B, member 9, group ATM protein PpABCB9)
- CHC_T00008607001 (ABC transporter-like protein)
- CHC_T00008847001 (ABC transporter)
- CHC_T00006026001 (hypothetical protein)
- CHC_T00000757001 (hypothetical protein)
- CHC_T00002879001 (hypothetical protein)
- CHC_T00002695001 (hypothetical protein)
- CHC_T00000820001 (hypothetical protein)
- CHC_T00004805001 (hypothetical protein)
- CHC_T00001383001 (hypothetical protein)
- CHC_T00007927001 (hypothetical protein)
- CHC_T00003623001 (hypothetical protein)
- CHC_T00001951001 (hypothetical protein)
